Med26
Organism: Mus musculus (translated from human by orthology)
Evidence: text mining, prediction, high-throughput screens or automatic expansion of pathway diagrams; not curated as such by hand
Identifier: Q7TN02
Protein name: Mediator of RNA polymerase II transcription subunit 26

Text-mined or predicted regulation:
1. Transcription factors without a cited paper, each regulates transcription of Med26: Cebpa, Egr1, Esr1, Ets1, Hnf4a, Mitf, Sox2, Spi1, Tfap2c [PAZAR, DoRothEA confidence D]